Translation factors in Lichenicola cladoniae PAMC 26569

Genome GCF_013201075.1 (Alphaproteobacteria); 11 of 21 orthologous groups present.

- TufA, Translation elongation factor EF-Tu, a GTPase (COG0050): HN018_RS05190 (WP_171834513.1, 396 aa)
- Pth, Peptidyl-tRNA hydrolase (COG0193; EC 3.1.1.29): HN018_RS16515 (WP_171833045.1, 201 aa)
  an N-acyl-L-alpha-aminoacyl-tRNA + H2O = an N-acyl-L-amino acid + a tRNA + H(+)
- PrfA, Protein chain release factor RF1 (COG0216): HN018_RS06620 (WP_171834742.1, 351 aa)
- Efp, Translation elongation factor P (EF-P)/translation initiation factor 5A (eIF-5A) (COG0231): HN018_RS08355 (WP_171835989.1, 188 aa)
- Tsf, Translation elongation factor EF-Ts (COG0264): HN018_RS11050 (WP_171835450.1, 312 aa)
- InfC, Translation initiation factor IF-3 (COG0290): HN018_RS07800 (WP_171835068.1, 173 aa)
- InfA, Translation initiation factor IF-1 (COG0361): HN018_RS10340 (WP_171833937.1, 72 aa)
- FusA, Translation elongation factor EF-G, a GTPase (COG0480): HN018_RS11305 (WP_171835488.1, 693 aa)
- InfB, Translation initiation factor IF-2, a GTPase (COG0532): HN018_RS02370 (WP_171836775.1, 895 aa)
- PrfB, Protein chain release factor PrfB (COG1186): HN018_RS02475 (WP_171836793.1, 376 aa), HN018_RS15200 (WP_171833549.1, 140 aa)
- PrfC, Peptide chain release factor RF-3 (COG4108): HN018_RS13475 (WP_171836639.1, 512 aa)
Not found in this genome: SUI1 (COG0023), SUI2 (COG1093), GCD2 (COG1184), eRF1 (COG1503), GCD7 (COG1601), TIF6 (COG1976), EFB1 (COG2092), SelB (COG3276), TEF1 (COG5256), GCD11 (COG5257)
